# T cell receptor signaling pathway - Callithrix jacchus (white-tufted-ear marmoset)
KEGG pathway cjc04660
Organism: Callithrix jacchus (white-tufted-ear marmoset) (Eukaryotes > Animals > Mammals > Primates)
Derived from the reference map by orthology, which does not show that the pathway is active here.
Class: Organismal Systems > Immune system

Activation of T lymphocytes is a key event for an efficient response of the immune system. It requires the involvement of the T-cell receptor (TCR) as well as costimulatory molecules such as CD28. Engagement of these receptors through the interaction with a foreign antigen associated with major histocompatibility complex molecules and CD28 counter-receptors B7.1/B7.2, respectively, results in a series of signaling cascades. These cascades comprise an array of protein-tyrosine kinases, phosphatases, GTP-binding proteins and adaptor proteins that regulate generic and specialised functions, leading to T-cell proliferation, cytokine production and differentiation into effector cells.

[Interactions and regulation (reference wiring, genes placed by orthology)]
- PTPRC activates LCK and FYN by dephosphorylation.
- FYN activates LCK and ZAP70 by phosphorylation.
- LCK activates ZAP70 by phosphorylation.
- ZAP70 binds CD247 and DLG1.
- ZAP70 activates MAPK11 group (MAPK11, MAPK12, MAPK14, MAPK13), LAT and LCP2 by phosphorylation.
- CD247 binds FYN (phosphorylation).
- DLG1 binds MAPK11 group.
- MAPK11 group indirectly activates NFATC2/NFATC1/NFATC3.
- NFATC2/NFATC1/NFATC3 induces expression of IL2, IL4, IL5, IL10, IFNG, CSF2, TNF and CDK4.
- LAT binds GRAP2.
- GRAP2 binds LCP2.
- CD4/CD8A/CD8B binds LCK.
- CD3E binds FYN (phosphorylation).
- CBLB inhibits LCK and FYN by ubiquitination.
- CBLB inhibits ZAP70 by ubiquitination.
- NCK1/NCK2 binds LCP2.
- NCK1/NCK2 activates PAK1 group (PAK1, PAK2, PAK3, PAK4, PAK5, PAK6) by phosphorylation.
- GRB2 binds LAT.
- GRB2 activates SOS2/SOS1.
- SOS2/SOS1 activates RASGRP1.
- RASGRP1 activates HRAS group (HRAS, KRAS, NRAS, 108591807 [NRAS]).
- HRAS group acts indirectly on FOS/JUN.
- HRAS group activates RAF1.
- RAF1 activates MAP2K1/MAP2K2 by phosphorylation.
- MAP2K1/MAP2K2 activates MAPK1/MAPK3 by phosphorylation.
- MAPK1/MAPK3 activates FOS/JUN by phosphorylation.
- FOS/JUN induces expression of IL2, IL4, IL5, IL10, IFNG, CSF2, TNF and CDK4.
- ITK/TEC binds LCP2.
- ITK/TEC activates VAV1/VAV3/VAV2 and PLCG1 by phosphorylation.
- VAV1/VAV3/VAV2 binds LCP2.
- VAV1/VAV3/VAV2 activates CDC42/RHOA/100404129 [RHOA].
- PLCG1 binds LCP2 and LAT.
- PLCG1 is linked to PRKCQ and RASGRP1 via Diacylglycerol.
- PLCG1 activates D-myo-Inositol 1,4,5-trisphosphate.
- PRKCQ activates MAP3K7.
- PRKCQ activates CARD11 by phosphorylation.
- MAP3K7 activates IKBKB by phosphorylation.
- IKBKB phosphorylates NFKBIB/NFKBIA/NFKBIE.
- NFKBIB/NFKBIA/NFKBIE dissociates from NFKB1/RELA.
- NFKB1/RELA induces expression of IL2, IL4, IL5, IL10, IFNG, CSF2, TNF and CDK4.
- Calcium cation activates PPP3CA group (PPP3CA, PPP3CC, PPP3CB, PPP3R1, PPP3R2).
- PPP3CA group activates NFATC2/NFATC1/NFATC3 by dephosphorylation.
- PTPN6/PTPN11 binds PDCD1 and CTLA4.
- PTPN6/PTPN11 inhibits ZAP70, CD247 and PIK3CB group (PIK3CB, PIK3CD, PIK3CA, PIK3R1, PIK3R2, PIK3R3) by dephosphorylation.
- PDCD1 activates PPP2CB group (PPP2CB, PPP2CA, PPP2R1B, PPP2R1A, PPP2R2D, PPP2R2C, PPP2R2A, PPP2R2B, PPP2R3A, PPP2R3C, PPP2R3B, PPP2R5B, PPP2R5A, PPP2R5E, PPP2R5D, PPP2R5C, 128928017 [PPP2R3]).
- PPP2CB group inhibits AKT2/AKT3/AKT1 by dephosphorylation.
- AKT2/AKT3/AKT1 inhibits GSK3B by phosphorylation.
- AKT2/AKT3/AKT1 activates MAP3K8 by phosphorylation.
- MAP3K8 activates MAP3K14 by phosphorylation.
- MAP3K14 activates the complex of IKBKB + IKBKG by phosphorylation.
- GSK3B inhibits NFATC2/NFATC1/NFATC3 by phosphorylation.
- PIK3CB group is linked to AKT2/AKT3/AKT1 via Phosphatidylinositol-3,4,5-trisphosphate.
- PIK3CB group is linked to PDPK1 (relation type not given).
- PDPK1 activates AKT2/AKT3/AKT1 by phosphorylation.
- BCL10 binds MAP3K7.
- The complex of MALT1 + BCL10 + CARD11 activates IKBKG by ubiquitination.
- MAP2K7 activates MAP3K7 and MAPK9/MAPK10/MAPK8 by phosphorylation.
- MAPK9/MAPK10/MAPK8 activates FOS/JUN by phosphorylation.
- ICOS activates CD40LG and PIK3CB group.
- CD28 activates GRB2 and PIK3CB group.

[Genes]
- CD4 (100385000): T-cell surface glycoprotein CD4 precursor [K06454]
- PTPRC (100385061): receptor-type tyrosine-protein phosphatase C isoform X3 [K06478; EC 3.1.3.48]
- MAP3K8 (100385107): mitogen-activated protein kinase kinase kinase 8 isoform X2 [K04415; EC 2.7.11.25]
- PPP2R2D (100385385): serine/threonine-protein phosphatase 2A 55 kDa regulatory subunit B delta isoform isoform X1 [K04354]
- IL10 (100386149): interleukin-10 [K05443]
- PPP3CA (100386369): protein phosphatase 3 catalytic subunit alpha isoform X1 [K04348; EC 3.1.3.16]
- PPP2R2C (100386371): protein phosphatase 2, regulatory subunit B, gamma isoform X3 [K04354]
- PPP3CC (100386452): serine/threonine-protein phosphatase 2B catalytic subunit gamma isoform isoform X5 [K04348; EC 3.1.3.16]
- ITK (100386478): tyrosine-protein kinase ITK/TSK [K07363; EC 2.7.10.2]
- IL2 (100386848): interleukin-2 [K05429]
- PPP3CB (100387059): serine/threonine-protein phosphatase 2B catalytic subunit beta isoform isoform X4 [K04348; EC 3.1.3.16]
- MAP2K1 (100387394): dual specificity mitogen-activated protein kinase kinase 1 isoform X1 [K04368; EC 2.7.12.2]
- CD8A (100387674): T-cell surface glycoprotein CD8 alpha chain [K06458]
- GSK3B (100387683): glycogen synthase kinase-3 beta isoform X1 [K03083; EC 2.7.11.26]
- MAPK9 (100387686): mitogen-activated protein kinase 9 isoform X1 [K04440; EC 2.7.11.24]
- PAK6 (100387874): serine/threonine-protein kinase PAK 6 [K05735; EC 2.7.11.1]
- AKT2 (100388080): RAC-beta serine/threonine-protein kinase isoform X1 [K04456; EC 2.7.11.1]
- PPP3R1 (100388148): calcineurin subunit B type 1 [K06268]
- VAV1 (100388432): proto-oncogene vav [K05730]
- RELA (100388493): transcription factor p65 isoform X1 [K04735]
- IFNG (100388952): interferon gamma precursor [K04687]
- MALT1 (100389353): mucosa-associated lymphoid tissue lymphoma translocation protein 1 isoform X1 [K07369; EC 3.4.22.-]
- PDPK1 (100389944): 3-phosphoinositide-dependent protein kinase 1 isoform X4 [K06276; EC 2.7.11.1]
- CD40LG (100390012): CD40 ligand [K03161]
- FOS (100390054): protein c-Fos [K04379]
- MAPK10 (100390109): mitogen-activated protein kinase 10 isoform X7 [K04440; EC 2.7.11.24]
- VAV3 (100390165): guanine nucleotide exchange factor VAV3 isoform X4 [K05730]
- IKBKG (100390258): NF-kappa-B essential modulator isoform X1 [K07210]
- RASGRP1 (100390905): RAS guanyl-releasing protein 1 isoform X1 [K04350]
- ZAP70 (100390922): tyrosine-protein kinase ZAP-70 isoform X2 [K07360; EC 2.7.10.2]
- FYN (100391434): tyrosine-protein kinase Fyn isoform X1 [K05703; EC 2.7.10.2]
- PIK3CB (100391655): phosphatidylinositol 4,5-bisphosphate 3-kinase catalytic subunit beta isoform isoform X2 [K00922; EC 2.7.1.153]
- PIK3R1 (100392639): phosphatidylinositol 3-kinase regulatory subunit alpha isoform X2 [K02649]
- MAPK8 (100392721): mitogen-activated protein kinase 8 isoform X1 [K04440; EC 2.7.11.24]
- PAK1 (100392970): serine/threonine-protein kinase PAK 1 [K04409; EC 2.7.11.1]
- PPP3R2 (100392986): calcineurin subunit B type 2 [K06268]
- IKBKB (100393096): inhibitor of nuclear factor kappa-B kinase subunit beta isoform X2 [K07209; EC 2.7.11.10]
- RHOA (100393236): transforming protein RhoA [K04513]
- NFKBIE (100393268): NF-kappa-B inhibitor epsilon [K05872]
- MAP2K2 (100393991): dual specificity mitogen-activated protein kinase kinase 2 [K04369; EC 2.7.12.2]
- PAK4 (100394713): serine/threonine-protein kinase PAK 4 isoform X1 [K05734; EC 2.7.11.1]
- PPP2CB (100395261): serine/threonine-protein phosphatase 2A catalytic subunit beta isoform [K04382; EC 3.1.3.16]
- NCK1 (100395287): cytoplasmic protein NCK1 isoform X1 [K07365]
- GRB2 (100395682): growth factor receptor-bound protein 2 [K04364]
- LCP2 (100396491): lymphocyte cytosolic protein 2 [K07361]
- MAPK11 (100396611): mitogen-activated protein kinase 11 [K04441; EC 2.7.11.24]
- TEC (100396860): tyrosine-protein kinase Tec isoform X1 [K07364; EC 2.7.10.2]
- MAPK12 (100396967): mitogen-activated protein kinase 12 [K04441; EC 2.7.11.24]
- TNF (100397484): tumor necrosis factor [K03156]
- PLCG1 (100397497): 1-phosphatidylinositol 4,5-bisphosphate phosphodiesterase gamma-1 [K01116; EC 3.1.4.11]
- PPP2CA (100398536): serine/threonine-protein phosphatase 2A catalytic subunit alpha isoform [K04382; EC 3.1.3.16]
- PPP2R3A (100398540): serine/threonine-protein phosphatase 2A regulatory subunit B'' subunit alpha isoform X1 [K11583]
- PIK3CD (100398849): phosphatidylinositol 4,5-bisphosphate 3-kinase catalytic subunit delta isoform isoform X1 [K00922; EC 2.7.1.153]
- AKT3 (100399039): RAC-gamma serine/threonine-protein kinase isoform X6 [K04456; EC 2.7.11.1]
- PPP2R3C (100399834): serine/threonine-protein phosphatase 2A regulatory subunit B'' subunit gamma isoform X1 [K11583]
- PDCD1 (100400173): programmed cell death protein 1 isoform X1 [K06744]
- CARD11 (100400232): caspase recruitment domain-containing protein 11 isoform X1 [K07367]
- JUN (100400411): transcription factor Jun [K04448]
- MAPK1 (100400700): mitogen-activated protein kinase 1 [K04371; EC 2.7.11.24]
- MAP3K14 (100401112): mitogen-activated protein kinase kinase kinase 14 isoform X1 [K04466; EC 2.7.11.25]
- NCK2 (100401429): cytoplasmic protein NCK2 isoform X1 [K19862]
- DLG1 (100401687): disks large homolog 1 isoform X23 [K12076]
- NFKBIA (100402266): NF-kappa-B inhibitor alpha [K04734]
- GRAP2 (100402356): GRB2-related adapter protein 2 isoform X1 [K07366]
- ICOS (100402716): inducible T-cell costimulator [K06713]
- MAP3K7 (100403175): mitogen-activated protein kinase kinase kinase 7 isoform X1 [K04427; EC 2.7.11.25]
- PIK3CA (100403494): phosphatidylinositol 4,5-bisphosphate 3-kinase catalytic subunit alpha isoform [K00922; EC 2.7.1.153]
- CD3E (100403944): T-cell surface glycoprotein CD3 epsilon chain precursor [K06451]
- 100404129: transforming protein RhoA-like [K04513]
- CDC42 (100404291): cell division control protein 42 homolog isoform X1 [K04393]
- CD3D (100404313): T-cell surface glycoprotein CD3 delta chain isoform X2 [K06450]
- MAPK14 (100404377): mitogen-activated protein kinase 14 isoform X2 [K04441; EC 2.7.11.24]
- PPP2R3B (100404394): serine/threonine-protein phosphatase 2A regulatory subunit B'' subunit beta isoform X1 [K11583]
- AKT1 (100404447): RAC-alpha serine/threonine-protein kinase isoform X1 [K04456; EC 2.7.11.1]
- CD3G (100404679): T-cell surface glycoprotein CD3 gamma chain [K06452]
- MAPK3 (100404815): mitogen-activated protein kinase 3 [K04371; EC 2.7.11.24]
- MAPK13 (100405093): mitogen-activated protein kinase 13 isoform X1 [K04441; EC 2.7.11.24]
- NFATC1 (100405187): nuclear factor of activated T-cells, cytoplasmic 1 isoform X2 [K04446]
- PAK2 (100405552): serine/threonine-protein kinase PAK 2 [K04410; EC 2.7.11.1]
- HRAS (100406017): GTPase HRas [K02833]
- VAV2 (100406408): guanine nucleotide exchange factor VAV2 isoform X1 [K05730]
- IL4 (100406536): interleukin-4 precursor [K05430]
- PIK3R2 (100406689): phosphatidylinositol 3-kinase regulatory subunit beta [K02649]
- NFATC3 (100406801): nuclear factor of activated T-cells, cytoplasmic 3 isoform X1 [K17333]
- PPP2R5B (100407360): serine/threonine-protein phosphatase 2A 56 kDa regulatory subunit beta isoform isoform X1 [K11584]
- PPP2R2A (100407485): serine/threonine-protein phosphatase 2A 55 kDa regulatory subunit B alpha isoform isoform X3 [K04354]
- PPP2R2B (100407627): serine/threonine-protein phosphatase 2A 55 kDa regulatory subunit B beta isoform isoform X6 [K04354]
- IL5 (100407630): interleukin-5 precursor [K05428]
- CDK4 (100408304): cyclin-dependent kinase 4 [K02089; EC 2.7.11.22]
- NFKBIB (100408512): NF-kappa-B inhibitor beta isoform X1 [K02581]
- CD28 (100408536): T-cell-specific surface glycoprotein CD28 precursor [K06470]
- PPP2R1B (100408674): serine/threonine-protein phosphatase 2A 65 kDa regulatory subunit A beta isoform isoform X3 [K03456]
- 100409044: T cell receptor alpha chain V region [K10784]
- CTLA4 (100409501): cytotoxic T-lymphocyte protein 4 isoform X1 [K06538]
- CBLB (100409801): LOW QUALITY PROTEIN: E3 ubiquitin-protein ligase CBL-B [K22517; EC 2.3.2.27]
- SOS2 (100410124): son of sevenless homolog 2 isoform X1 [K03099]
- CSF2 (100410164): granulocyte-macrophage colony-stimulating factor [K05427]
- PTPN6 (100410231): tyrosine-protein phosphatase non-receptor type 6 isoform X1 [K05697; EC 3.1.3.48]
- LCK (100410584): tyrosine-protein kinase Lck isoform X1 [K05856; EC 2.7.10.2]
- PAK5 (100411048): serine/threonine-protein kinase PAK 5 [K05736; EC 2.7.11.1]
- PPP2R5A (100411858): serine/threonine-protein phosphatase 2A 56 kDa regulatory subunit alpha isoform isoform X1 [K11584]
- MAP2K7 (100412930): dual specificity mitogen-activated protein kinase kinase 7 isoform X1 [K04431; EC 2.7.12.2]
- PPP2R1A (100413664): serine/threonine-protein phosphatase 2A 65 kDa regulatory subunit A alpha isoform [K03456]
- PAK3 (100413676): serine/threonine-protein kinase PAK 3 isoform X4 [K05733; EC 2.7.11.1]
- PPP2R5E (100413827): serine/threonine-protein phosphatase 2A 56 kDa regulatory subunit epsilon isoform isoform X1 [K11584]
- CD8B (100413968): T-cell surface glycoprotein CD8 beta chain [K06459]
- PPP2R5D (100414007): serine/threonine-protein phosphatase 2A 56 kDa regulatory subunit delta isoform [K11584]
- BCL10 (100414055): B-cell lymphoma/leukemia 10 [K07368]
- LAT (100414442): linker for activation of T-cells family member 1 isoform X1 [K07362]
- PIK3R3 (100414659): phosphatidylinositol 3-kinase regulatory subunit gamma isoform X2 [K02649]
- NRAS (100414782): GTPase NRas isoform X2 [K07828]
- NFATC2 (100414856): nuclear factor of activated T-cells, cytoplasmic 2 isoform X1 [K17332]
- PTPN11 (100414905): tyrosine-protein phosphatase non-receptor type 11 isoform X3 [K07293; EC 3.1.3.48]
- SOS1 (100414931): son of sevenless homolog 1 isoform X1 [K03099]
- PPP2R5C (100415024): serine/threonine-protein phosphatase 2A 56 kDa regulatory subunit gamma isoform [K11584]
- PRKCQ (100415241): protein kinase C theta type isoform X2 [K18052; EC 2.7.11.13]
- RAF1 (100415300): RAF proto-oncogene serine/threonine-protein kinase isoform X1 [K04366; EC 2.7.11.1]
- NFKB1 (100415321): nuclear factor NF-kappa-B p105 subunit isoform X1 [K02580]
- 100896470: T-cell receptor beta chain V region [K10785]
- CD247 (100896810): T-cell surface glycoprotein CD3 zeta chain isoform X1 [K06453]
- 100896987: T-cell receptor beta chain V region [K10785]
- 108591807: GTPase NRas-like [K07828]
- KRAS (118144179): GTPase KRas isoform X2 [K07827]
- 128928017: serine/threonine-protein phosphatase 2A regulatory subunit B'' subunit beta isoform X1 [K11583]

[Compounds on the reference map, across all species]
Calcium cation; Diacylglycerol; D-myo-Inositol 1,4,5-trisphosphate; Phosphatidylinositol-3,4,5-trisphosphate

[Related pathways]
- MAPK signaling pathway; Calcium signaling pathway; NF-kappa B signaling pathway; Ubiquitin mediated proteolysis; PI3K-Akt signaling pathway; Cell adhesion molecule (CAM) interaction; Regulation of actin cytoskeleton
